L-cysteine biosynthesis in Candidatus Protofrankia datiscae

Class: Amino-acid biosynthesis. Proteins placed by automatic annotation (unreviewed entries).

Sub-pathway: L-cysteine from L-homocysteine and L-serine
Step 1 of 2: cystathionine beta-synthase (EC 4.2.1.22). Genes: FsymDg_0714 (F8AVE0)
  L-homocysteine + L-serine = L,L-cystathionine + H2O [RHEA:10112]
